# Integrated stress response (ISR) signaling pathway - Enterobacterales bacterium endosymbiont of Anomoneura mori
KEGG pathway ebo04156
Organism: Enterobacterales bacterium endosymbiont of Anomoneura mori (Prokaryotes > Bacteria > Enterobacteria > unclassified Enterobacterales)
Derived from the reference map by orthology, which does not show that the pathway is active here.
Only part of this genome's gene assignments is listed here.
Class: Cellular Processes > Cell growth and death

[Genes]
* dnaK (SSAmo_1510): molecular chaperone DnaK [K04043]
* groL (SSAmo_0030): chaperonin GroEL [K04077; EC 5.6.1.7]
